Organism: Roseburia hominis A2-183, genome GCF_000225345.1 (Clostridia); 5 of 8 orthologous groups of one pathway present.

- PlsC, 1-acyl-sn-glycerol-3-phosphate acyltransferase (COG0204; EC 2.3.1.51): RHOM_RS07400 (WP_014079669.1, 245 aa), RHOM_RS12745 (WP_014080739.1, 244 aa)
  a 1-acyl-sn-glycero-3-phosphate + an acyl-CoA = a 1,2-diacyl-sn-glycero-3-phosphate + CoA
- CdsA, CDP-diglyceride synthetase (COG0575; EC 2.7.7.41): RHOM_RS07010 (WP_014079590.1, 268 aa)
  a 1,2-diacyl-sn-glycero-3-phosphate + CTP + H(+) = a CDP-1,2-diacyl-sn-glycerol + diphosphate
- Cls, Phosphatidylserine/phosphatidylglycerophosphate/cardiolipin synthase (COG1502; EC 2.7.8.8): RHOM_RS08240 (WP_014079842.1, 511 aa), RHOM_RS11255 (WP_014080431.1, 519 aa), RHOM_RS13325 (WP_014080821.1, 477 aa), RHOM_RS13340 (WP_014080824.1, 519 aa)
  a CDP-1,2-diacyl-sn-glycerol + L-serine = a 1,2-diacyl-sn-glycero-3-phospho-L-serine + CMP + H(+)
- PgsA, Phosphatidylglycerophosphate synthase (COG0558; EC 2.7.8.5): RHOM_RS07180 (WP_014079624.1, 180 aa), RHOM_RS14775 (WP_014081106.1, 190 aa)
  a CDP-1,2-diacyl-sn-glycerol + sn-glycerol 3-phosphate = a 1,2-diacyl-sn-glycero-3-phospho-(1'-sn-glycero-3'-phosphate) + CMP + H(+)
- PgpB, Membrane-associated phospholipid phosphatase (COG0671; EC 3.1.3.27): RHOM_RS05555 (WP_014079295.1, 187 aa)
  a 1,2-diacyl-sn-glycero-3-phospho-(1'-sn-glycero-3'-phosphate) + H2O = a 1,2-diacyl-sn-glycero-3-phospho-(1'-sn-glycerol) + phosphate
Not found in this genome: PlsB (COG2937), Psd (COG0688), PgpA (COG1267)

Pathway or system: Phospholipid biosynthesis.
